A KEGG organism pathway
Organism: Streptococcus pseudoporcinus (Prokaryotes > Bacteria > Bacilli > Streptococcus)
The steps and any description are KEGG's general ones. This genome's genes are matched to them by orthology.

## Reaction sequence 1
1) D-Glucose 1-phosphate => dTDP-glucose. dTTP + D-Glucose 1-phosphate <=> Diphosphate + dTDP-glucose (R02328, EC 2.7.7.24). Catalysed by glucose-1-phosphate thymidylyltransferase: rmlA (NCTC13786_00448).
2) dTDP-glucose => dTDP-4-oxo-6-deoxy-D-glucose. dTDP-glucose <=> dTDP-4-oxo-6-deoxy-D-glucose + H2O (R06513, EC 4.2.1.46). Catalysed by dTDP-glucose 4,6-dehydratase: rmlB (NCTC13786_00446).
3) dTDP-4-oxo-6-deoxy-D-glucose <=> dTDP-4-dehydro-beta-L-rhamnose (R06514, EC 5.1.3.13). Catalysed by dTDP-4-dehydrorhamnose 3,5-epimerase: rfbC (NCTC13786_00447).
4) dTDP-4-dehydro-beta-L-rhamnose => dTDP-L-rhamnose. dTDP-L-rhamnose + NADP+ <=> dTDP-4-dehydro-beta-L-rhamnose + NADPH + H+ (R02777, EC 1.1.1.133). Catalysed by dTDP-4-dehydrorhamnose reductase: rmlD (NCTC13786_02005).

## Reaction sequence 2
1) UDP-N-acetyl-alpha-D-glucosamine => UDP-2-acetamido-4-dehydro-2,6-dideoxyglucose. UDP-N-acetyl-alpha-D-glucosamine <=> UDP-2-acetamido-4-dehydro-2,6-dideoxyglucose + H2O (R10266, EC 4.2.1.135). Catalysed by UDP-N-acetylglucosamine 4,6-dehydratase: capD (NCTC13786_00347).
2) UDP-2-acetamido-4-dehydro-2,6-dideoxyglucose => UDP-2-acetamido-4-amino-2,4,6-trideoxy-D-galactose. UDP-2-acetamido-4-dehydro-2,6-dideoxyglucose + L-Glutamate <=> UDP-2-acetamido-4-amino-2,4,6-trideoxy-D-galactose + 2-Oxoglutarate (R13442, EC 2.6.1.-). Catalysed by UDP-4-amino-4,6-dideoxy-N-acetyl-beta-L-altrosamine / UDP-2-acetamido-4-dehydro-2,6-dideoxyglucose transaminase: arnB_2 (NCTC13786_00345).

## Further reactions
* UDP-glucose => UDP-glucuronate. UDP-glucose + H2O + 2 NAD+ <=> UDP-glucuronate + 2 NADH + 2 H+ (R00286, EC 1.1.1.22). Catalysed by UDPglucose 6-dehydrogenase: hasB (NCTC13786_00136), hasB2 (NCTC13786_00335).
* N-Acetylneuraminate => N-Acetyl-D-mannosamine. N-Acetylneuraminate <=> N-Acetyl-D-mannosamine + Pyruvate (R01811, EC 4.1.3.3). Catalysed by N-acetylneuraminate lyase: nanH (NCTC13786_01400).
* D-Glucose 1-phosphate <=> UDP-glucose. UTP + D-Glucose 1-phosphate <=> Diphosphate + UDP-glucose (R00289, EC 2.7.7.9). Catalysed by UTP--glucose-1-phosphate uridylyltransferase: hasC (NCTC13786_01354).
* N-Acetyl-alpha-D-glucosamine 1-phosphate => UDP-N-acetyl-alpha-D-glucosamine. UTP + N-Acetyl-alpha-D-glucosamine 1-phosphate <=> Diphosphate + UDP-N-acetyl-alpha-D-glucosamine (R00416, EC 2.7.7.23). Catalysed by bifunctional UDP-N-acetylglucosamine pyrophosphorylase / glucosamine-1-phosphate N-acetyltransferase: gcaD (NCTC13786_01775).

Name of this pathway: O-Antigen nucleotide sugar biosynthesis - Streptococcus pseudoporcinus
KEGG pathway spsu00541
Class: Metabolism > Glycan biosynthesis and metabolism

## Modules complete in this genome
* dTDP-L-Rha biosynthesis, Glc-1P => dTDP-L-Rha (M00793)
* UDP-D-FucNAc4N biosynthesis, UDP-GlcNAc => UDP-D-FucNAc4N (M01037)
